Thiamine metabolism in Lachnospiraceae nov ERR171267
Subsystem of AGORA2 Lachnospiraceae nov ERR171267, a genome-scale metabolic model of Lachnospiraceae nov ERR171267, version 2.01. It holds 7 reactions and 9 genes.
Reactions are grouped by the subsystem they have in other AGORA2 strains.

1. hydroxyethylthiazole kinase (HETZK), EC 2.7.1.50
   4-Methyl-5-(2-hydroxyethyl)-thiazole + ATP => 4-Methyl-5-(2-phosphoethyl)-thiazole + ADP + proton  (cytoplasm)
   Genes: ERR171267.contigs.RAST.CDS.3219

2. thiamine-phosphate diphosphorylase (TMPPP), EC 2.5.1.3
   2-Methyl-4-amino-5-hydroxymethylpyrimidine diphosphate + 4-Methyl-5-(2-phosphoethyl)-thiazole + proton => Diphosphate + Thiamin monophosphate  (cytoplasm)
   Genes: ERR171267.contigs.RAST.CDS.3218

3. thiamine-phosphate kinase (TMPK), EC 2.7.4.16
   ATP + Thiamin monophosphate => ADP + Thiamine diphosphate  (cytoplasm)
   Genes: ERR171267.contigs.RAST.CDS.4830

4. hydroxymethylpyrimidine kinase (ATP) (HMPK1), EC 2.7.1.49
   4-Amino-5-hydroxymethyl-2-methylpyrimidine + ATP => 4-Amino-2-methyl-5-phosphomethylpyrimidine + ADP + proton  (cytoplasm)
   Genes: ERR171267.contigs.RAST.CDS.3216

5. phosphomethylpyrimidine kinase (PMPK), EC 2.7.4.7
   4-Amino-2-methyl-5-phosphomethylpyrimidine + ATP => 2-Methyl-4-amino-5-hydroxymethylpyrimidine diphosphate + ADP  (cytoplasm)
   Genes: ERR171267.contigs.RAST.CDS.3216

6. thiazole phosphate synthesis (THZPSN)
   ATP + L-cysteine + 1-deoxy-D-xylulose 5-phosphate + L-tyrosine => 4-Hydroxy-benzyl alcohol + 4-Methyl-5-(2-phosphoethyl)-thiazole + L-alanine + AMP + Carbon dioxide + Water + proton + Diphosphate  (cytoplasm)
   Genes: unknown genes and (ERR171267.contigs.RAST.CDS.3327 or ERR171267.contigs.RAST.CDS.3663 or ERR171267.contigs.RAST.CDS.4904 or ERR171267.contigs.RAST.CDS.754) and unknown genes

7. Thiamin Pyrophosphokinase (Ec 2.7.6.2) (TMDPK)
   ATP + Thiamin => AMP + proton + Thiamine diphosphate  (cytoplasm)
   Genes: ERR171267.contigs.RAST.CDS.6701